Organism: Granulicella mallensis MP5ACTX8. Proteins placed by automatic annotation (unreviewed entries).

Sub-pathway: 1-deoxy-D-xylulose 5-phosphate from D-glyceraldehyde 3-phosphate and pyruvate
Step 1 of 1: 1-deoxy-D-xylulose-5-phosphate synthase (EC 2.2.1.7). Genes: dxs (AciX8_3892, G8P229)
  D-glyceraldehyde 3-phosphate + pyruvate + H(+) = 1-deoxy-D-xylulose 5-phosphate + CO2 [RHEA:12605]

Pathway: 1-deoxy-D-xylulose 5-phosphate biosynthesis (metabolic intermediate biosynthesis) in Granulicella mallensis MP5ACTX8.
